MapMan bin: Protein modification > phosphorylation > CMGC protein kinase superfamily > protein kinase (SRPK)
Species: Phyllostachys edulis
Database: MapMan bin assignment (PLAZA 5.0)
Identifier: 18.4.3.5
Parent bin: Protein modification > phosphorylation > CMGC protein kinase superfamily

Genes assigned to this bin (6):
PH02Gene37036, PH02Gene14091, PH02Gene37021, PH02Gene30292, PH02Gene18904, PH02Gene43396
